# A0A8I5ZT96
Organism: Rattus norvegicus (translated from human by orthology)
Evidence: text mining, prediction, high-throughput screens or automatic expansion of pathway diagrams; not curated as such by hand
Identifier: A0A8I5ZT96

Text-mined or predicted regulation:
- Transcription factors without a cited paper, each regulates transcription of A0A8I5ZT96: A0A8I5ZMQ8, E2f4, Ets1, Fos, Foxa1, Gata2, Gata3, Hnf4a, Runx1, Tfap2c [PAZAR, DoRothEA confidence D]; Grhl2, Klf6, Nr5a2, Pgr, Znf750 [ReMap, DoRothEA confidence D]